Ligand: PODXL
Organism: Pan troglodytes

Receptors in cell-cell communication lists:
1. SELE: listed by ConnectomeDB2025; inferred from the human pair; PMID 22814396
2. SELL (L-selectin): listed by ConnectomeDB2025; inferred from the human pair; PMID 22814396, 9625756